Protein modification > lipidation > Cys-linked S-acylation > group-B protein S-acyltransferase activities > protein S-acyltransferase (PAT12-14)
Marchantia polymorpha, MapMan bin assignment (MapMan store resource 538)

Identifier: 18.3.3.2.2
Parent bin: Protein modification > lipidation > Cys-linked S-acylation > group-B protein S-acyltransferase activities

Genes assigned to this bin (1):
- mapoly0101s0046
